Organism: Enhydra lutris kenyoni. Proteins placed by automatic annotation (unreviewed entries).

Member: thymidylate synthase (EC 2.1.1.45). Genes: LOC111142534 (A0A2Y9IRZ6)
  dUMP + (6R)-5,10-methylene-5,6,7,8-tetrahydrofolate = 7,8-dihydrofolate + dTMP [RHEA:12104]

Pathway: dTTP biosynthesis (pyrimidine metabolism) in Enhydra lutris kenyoni.
